L-proline biosynthesis in Leishmania braziliensis

Class: Amino-acid biosynthesis. Proteins placed by automatic annotation (unreviewed entries).

Sub-pathway: L-glutamate 5-semialdehyde from L-glutamate
Step 2 of 2: glutamate-5-semialdehyde dehydrogenase (EC 1.2.1.41). Genes: LBRM_32_3430 (A4HKV9)
  L-glutamate 5-semialdehyde + phosphate + NADP(+) = L-glutamyl 5-phosphate + NADPH + H(+) [RHEA:19541]

Sub-pathway: L-proline from L-glutamate 5-semialdehyde
Step 1 of 1: pyrroline-5-carboxylate reductase (EC 1.5.1.2). Genes: LBRM_13_1540 (A4H7F8)
  L-proline + NADP(+) = (S)-1-pyrroline-5-carboxylate + NADPH + 2 H(+) [RHEA:14109]
  L-proline + NAD(+) = (S)-1-pyrroline-5-carboxylate + NADH + 2 H(+) [RHEA:14105]
